Chlorella Ohadii GEM (fayazsoleymani/c_ohadii_GEM): (S)-reticuline biosynthesis I
Organism: Chlorella ohadii
3 reactions and 3 genes.
The model file names no subsystems; reactions are grouped by the subsystem or pathway that their identifiers have in BiGG, VMH, KEGG or MetaCyc, so a group may be only a fragment of its pathway.

reaction | equation | compartment | EC | gene rule | PMID
2.1.1.140-RXN: (S)-coclaurine N-methyltransferase | S-adenosyl-L-methionine [cytoplasm] + (S)-coclaurine [cytoplasm] + 0.000510218 prot_KAI7842466.1 [0] -> S-adenosyl-L-homocysteine [cytoplasm] + (S)-N-methylcoclaurine [cytoplasm] + H+ [cytoplasm] | several | 2.1.1.140 | KAI7836602.1 | -
arm_TYROSINE-DECARBOXYLASE-RXN: tyrosine decarboxylase;L-tyrosine decarboxylase | L-tyrosine [cytoplasm] + H+ [cytoplasm] -> pmet_TYROSINE-DECARBOXYLASE-RXN [0] | several | 4.1.1.28, 4.1.1.25 | KAI7835366.1 or KAI7846406.1 | -
arm_RXN66-221: dopa decarboxylase | L-dopa [cytoplasm] + H+ [cytoplasm] -> pmet_RXN66-221 [0] | several | 4.1.1.28 | KAI7835366.1 or KAI7846406.1 | -